A KEGG organism pathway
Organism: Propithecus coquereli (Coquerel's sifaka) (Eukaryotes > Animals > Mammals > Primates)
The steps and any description are KEGG's general ones. This genome's genes are matched to them by orthology.

Reactions
Phosphatidylcholine => Linoleate. Phosphatidylcholine + H2O <=> 1-Acyl-sn-glycero-3-phosphocholine + Linoleate (R07064, EC 3.1.1.4). Catalysed by secretory phospholipase A2: PLA2G10 (105813141), PLA2G1B (105815035), 105818229, PLA2G2C (105820440), PLA2G2D (105820441), 105820449, PLA2G5 (105820452), PLA2G2F (105820453), PLA2G3 (105821280), PLA2G12B (105825456); phospholipase B1, membrane-associated: PLB1 (105816874); cytosolic phospholipase A2: PLA2G4A (105813188), PLA2G4B (105814232), PLA2G4E (105814234), PLA2G4D (105814235), PLA2G4F (105814236); calcium-independent phospholipase A2: PLA2G6 (105805284); HRAS-like suppressor 3: PLAAT3 (105827470), PLAAT2 (105827472).
Linoleate => (9Z,11E)-(13S)-13-Hydroperoxyoctadeca-9,11-dienoic acid. Linoleate + Oxygen <=> (9Z,11E)-(13S)-13-Hydroperoxyoctadeca-9,11-dienoic acid (R03626, EC 1.13.11.33). Catalysed by arachidonate 15-lipoxygenase: ALOX15 (105822846).
Linoleate => 9(10)-EpOME. Linoleate + Oxygen + NADPH + H+ <=> 9(10)-EpOME + NADP+ + H2O (R07055, EC 1.14.14.1, 1.14.14.-). Catalysed by cytochrome P450 family 1 subfamily A2: CYP1A2 (105807254); cytochrome P450 family 2 subfamily C: 105818461, CYP2C23 (105824363); cytochrome P450 family 2 subfamily E1: CYP2E1 (105823486); cytochrome P450 family 2 subfamily J: CYP2J89 (105806372), CYP2J2 (105806374); cytochrome P450 family 3 subfamily A: CYP3A5 (105806022), CYP3A201 (105806023); cytochrome P450 family 3 subfamily A4: CYP3A202 (105806078); cytochrome P450 family 2 subfamily C8: 105822696; cytochrome P450 family 2 subfamily C19: CYP2C19 (105822723).
Linoleate => 12(13)-EpOME. Linoleate + Oxygen + NADPH + H+ <=> 12(13)-EpOME + NADP+ + H2O (R07056, EC 1.14.14.1, 1.14.14.-). Catalysed by cytochrome P450 family 1 subfamily A2: CYP1A2; cytochrome P450 family 2 subfamily C: 105818461, CYP2C23; cytochrome P450 family 2 subfamily E1: CYP2E1; cytochrome P450 family 2 subfamily J: CYP2J89, CYP2J2; cytochrome P450 family 3 subfamily A: CYP3A5, CYP3A201; cytochrome P450 family 3 subfamily A4: CYP3A202; cytochrome P450 family 2 subfamily C8: 105822696; cytochrome P450 family 2 subfamily C19: CYP2C19.

The pathway described above: Linoleic acid metabolism - Propithecus coquereli (Coquerel's sifaka)
KEGG pathway pcoq00591
Class: Metabolism > Lipid metabolism
